One subsystem of EMBL GEMs Sphingobium faniae CGMCC 1 7749, a genome-scale metabolic model of Sphingobium faniae CGMCC 1 7749: 4 reactions and 4 genes.
The model file names no subsystems; reactions are grouped by the subsystem or pathway that their identifiers have in BiGG, VMH, KEGG or MetaCyc, so a group may be only a fragment of its pathway.

1. Adenylate kinase (d form)
   DAMP + DATP <=> 2 DADP  (cytosol)
   Genes: WP_092952604.1

2. Adenylate kinase
   CMP + CTP <=> 2 CDP  (cytosol)
   Genes: WP_092959333.1

3. Adenylate kinase
   CTP + DCMP <=> CDP + DCDP  (cytosol)
   Genes: WP_092959333.1

4. Sulfate adenylyltransferase, EC 2.7.7.4
   ATP + H+ + Sulfate => Adenosine 5'-phosphosulfate + Diphosphate  (cytosol)
   Genes: WP_092953379.1 and WP_092953381.1

Subsystem: Nucleotides